# Protein biosynthesis > ribosome biogenesis > small ribosomal subunit (SSU) > SSU proteome > component RPS21

Organism: Pisum sativum
Source: MapMan bin assignment (PLAZA 5.0)

Genes assigned to this bin (3):
- Psat3g112320
- Psat2g159360
- Psat1g153760

Identifier: 17.1.3.1.23
Parent bin: Protein biosynthesis > ribosome biogenesis > small ribosomal subunit (SSU) > SSU proteome
